Organism: Solanum lycopersicum
Source: MapMan bin assignment (PLAZA 5.0)

Genes assigned to this bin (2):
- LOC544156 (54-kD signal recognition particle (SRP) specific protein)
- Solyc03g116810.4

MapMan bin: Protein translocation > endoplasmic reticulum > co-translational insertion system > SRP (signal recognition particle) complex > component SRP54
Identifier: 23.3.1.1.5
Parent bin: Protein translocation > endoplasmic reticulum > co-translational insertion system > SRP (signal recognition particle) complex
